Pathway: GnRH secretion - Arvicola amphibius (Eurasian water vole)
KEGG pathway aamp04929
Organism: Arvicola amphibius (Eurasian water vole) (Eukaryotes > Animals > Mammals > Rodents)
Derived from the reference map by orthology, which does not show that the pathway is active here.
Class: Organismal Systems > Endocrine system

Interactions and regulation (reference wiring, genes placed by orthology):
- Cacna1g/Cacna1h/Cacna1i is linked to Trpc1/Trpc4/Trpc5 (relation type not given).
- Gabbr1/Gabbr2 is linked to Kcnj11 group (Kcnj11, Kcnj3, Kcnj6, Kcnj9, Kcnj5) (relation type not given).
- Estradiol-17beta is linked to Kiss1 (relation type not given).
- Kiss1 is linked to Kiss1r (relation type not given).
- Kiss1r is linked to Gna11/119812597 [GNAQ], Pik3r1 group (Pik3r1, Pik3r2, Pik3cb, Pik3cd, Pik3ca, 119817743 [PIK3R1_2_3]) and Arrb1/Arrb2 (relation type not given).
- Gna11/119812597 [GNAQ] is linked to Plcb2 group (Plcb2, Plcb1, Plcb4, Plcb3) (relation type not given).
- Plcb2 group is linked to Diacylglycerol and D-myo-Inositol 1,4,5-trisphosphate (relation type not given).
- Diacylglycerol is linked to Prkca/Prkcb/Prkcg, Trpc1/Trpc4/Trpc5 and Kcnj11 group (relation type not given).
- Prkca/Prkcb/Prkcg is linked to Hras group (Hras, Kras, Nras, 119804230 [KRAS]) and Kcnn1 group (Kcnn1, Kcnn2, Kcnn3, Kcnn4) (relation type not given).
- Hras group is linked to Raf1/119805902 [RAF1] (relation type not given).
- Raf1/119805902 [RAF1] is linked to Map2k1/Map2k2 (relation type not given).
- Map2k1/Map2k2 is linked to Mapk3/Mapk1 (relation type not given).
- Mapk3/Mapk1 is linked to Gnrh1 (relation type not given).
- D-myo-Inositol 1,4,5-trisphosphate is linked to Itpr1/Itpr2/Itpr3 (relation type not given).
- Itpr1/Itpr2/Itpr3 is linked to Calcium cation (relation type not given).
- Calcium cation is linked to Prkca/Prkcb/Prkcg (relation type not given).
- Arrb1/Arrb2 is linked to Mapk3/Mapk1 (relation type not given).
- Pik3r1 group is linked to Akt1/Akt2/Akt3 (relation type not given).
- Akt1/Akt2/Akt3 is linked to Gnrh1 (relation type not given).
- Testosterone is linked to Kiss1 (relation type not given).
- Estradiol-17beta is linked to Esr2 and Gper1 (relation type not given).
- Esr2 is linked to Cacna1g, Cacna1h and Cacna1i (relation type not given).

Genes:
- Pik3cb (119810503): phosphatidylinositol 4,5-bisphosphate 3-kinase catalytic subunit beta isoform isoform X1 [K00922; EC 2.7.1.153]
- Pik3cd (119816315): phosphatidylinositol 4,5-bisphosphate 3-kinase catalytic subunit delta isoform isoform X1 [K00922; EC 2.7.1.153]
- Pik3ca (119826317): LOW QUALITY PROTEIN: phosphatidylinositol 4,5-bisphosphate 3-kinase catalytic subunit alpha isoform [K00922; EC 2.7.1.153]
- Pik3r1 (119808979): phosphatidylinositol 3-kinase regulatory subunit alpha isoform X1 [K02649]
- Pik3r2 (119812102): phosphatidylinositol 3-kinase regulatory subunit beta [K02649]
- 119817743: phosphoinositide-3-kinase regulatory subunit alpha/beta/delta [K02649]
- Prkca (119812144): protein kinase C alpha type [K02677; EC 2.7.11.13]
- Hras (119800249): GTPase HRas isoform X1 [K02833]
- Gper1 (119824463): G-protein coupled estrogen receptor 1 [K04246]
- 119805902: RAF proto-oncogene serine/threonine-protein kinase [K04366; EC 2.7.11.1]
- Raf1 (119808272): RAF proto-oncogene serine/threonine-protein kinase isoform X1 [K04366; EC 2.7.11.1]
- Map2k1 (119809903): dual specificity mitogen-activated protein kinase kinase 1 [K04368; EC 2.7.12.2]
- Map2k2 (119827491): dual specificity mitogen-activated protein kinase kinase 2 [K04369; EC 2.7.12.2]
- Mapk3 (119813356): mitogen-activated protein kinase 3 [K04371; EC 2.7.11.24]
- Mapk1 (119824680): mitogen-activated protein kinase 1 [K04371; EC 2.7.11.24]
- Arrb1 (119802788): beta-arrestin-1 [K04439]
- Arrb2 (119812847): beta-arrestin-2 isoform X1 [K04439]
- Akt1 (119818643): RAC-alpha serine/threonine-protein kinase isoform X1 [K04456; EC 2.7.11.1]
- Akt2 (119820487): RAC-beta serine/threonine-protein kinase [K04456; EC 2.7.11.1]
- Akt3 (119827246): RAC-gamma serine/threonine-protein kinase isoform X1 [K04456; EC 2.7.11.1]
- Gabbr1 (119823593): gamma-aminobutyric acid type B receptor [K04615]
- Gabbr2 (119826627): gamma-aminobutyric acid type B receptor [K04615]
- 119812597: guanine nucleotide-binding protein G(q) subunit alpha [K04634]
- Gna11 (119827968): guanine nucleotide-binding protein subunit alpha-11 [K04635]
- Cacna1c (119806908): voltage-dependent L-type calcium channel subunit alpha-1C isoform X1 [K04850]
- Cacna1d (119828004): voltage-dependent L-type calcium channel subunit alpha-1D isoform X1 [K04851]
- Cacna1f (119804579): voltage-dependent L-type calcium channel subunit alpha-1F [K04853]
- Cacna1g (119811216): voltage-dependent T-type calcium channel subunit alpha-1G isoform X1 [K04854]
- Cacna1h (119811778): voltage-dependent T-type calcium channel subunit alpha-1H isoform X1 [K04855]
- Cacna1i (119822616): voltage-dependent T-type calcium channel subunit alpha-1I [K04856]
- Cacna1s (119827234): voltage-dependent L-type calcium channel subunit alpha-1S isoform X1 [K04857]
- Kcnn1 (119812602): potassium intermediate/small conductance calcium-activated channel subfamily N member 1 [K04942]
- Kcnn2 (119814055): potassium intermediate/small conductance calcium-activated channel subfamily N member 2 [K04943]
- Kcnn3 (119801052): potassium intermediate/small conductance calcium-activated channel subfamily N member 3 [K04944]
- Kcnn4 (119820373): intermediate conductance calcium-activated potassium channel protein 4 [K04945]
- Hcn1 (119810207): hyperpolarization activated cyclic nucleotide-gated potassium channel 1 [K04954]
- Hcn2 (119802755): hyperpolarization activated cyclic nucleotide-gated potassium channel 2 [K04955]
- Hcn3 (119801201): hyperpolarization activated cyclic nucleotide-gated potassium channel 3 [K04956]
- Itpr1 (119806390): inositol 1,4,5-trisphosphate receptor type 1 isoform X1 [K04958]
- Itpr2 (119806213): LOW QUALITY PROTEIN: inositol 1,4,5-trisphosphate receptor type 2 [K04959]
- Itpr3 (119823109): inositol 1,4,5-trisphosphate receptor type 3 [K04960]
- Trpc1 (119809948): transient receptor potential cation channel subfamily C member 1 [K04964]
- Trpc4 (119826578): transient receptor potential cation channel subfamily C member 4 [K04967]
- Trpc5 (119805077): short transient receptor potential channel 5 [K04968]
- Kcnj3 (119819537): G protein-activated inward rectifier potassium channel 1 [K04997]
- Kcnj5 (119810187): G protein-activated inward rectifier potassium channel 4 isoform X1 [K04999]
- Kcnj6 (119825382): G protein-activated inward rectifier potassium channel 2 [K05000]
- Kcnj9 (119827914): G protein-activated inward rectifier potassium channel 3 [K05002]
- Kcnj11 (119802918): potassium inwardly-rectifying channel subfamily J member 11 [K05004]
- Gnrh1 (119800509): gonadotropin-releasing hormone [K05252]
- Plcb2 (119814344): 1-phosphatidylinositol 4,5-bisphosphate phosphodiesterase beta-2 isoform X1 [K05858; EC 3.1.4.11]
- Plcb1 (119814366): 1-phosphatidylinositol 4,5-bisphosphate phosphodiesterase beta-1 isoform X1 [K05858; EC 3.1.4.11]
- Plcb4 (119814933): 1-phosphatidylinositol 4,5-bisphosphate phosphodiesterase beta-4 [K05858; EC 3.1.4.11]
- Plcb3 (119824882): 1-phosphatidylinositol 4,5-bisphosphate phosphodiesterase beta-3 [K05858; EC 3.1.4.11]
- Spp1 (119823299): osteopontin [K06250]
- 119804230: GTPase KRas [K07827]
- Kras (119806318): GTPase KRas isoform X1 [K07827]
- Nras (119801497): GTPase NRas [K07828]
- Kiss1r (119815352): KISS1 receptor [K08374]
- Lhb (119802941): lutropin subunit beta [K08521]
- Cga (119826871): glycoprotein hormones alpha chain isoform X1 [K08522]
- Esr2 (119819988): estrogen receptor beta [K08551]
- Prkcb (119822917): protein kinase C beta type isoform X1 [K19662; EC 2.7.11.13]
- Prkcg (119820784): protein kinase C gamma type [K19663; EC 2.7.11.13]
- Kiss1 (119828087): metastasis-suppressor KiSS-1 [K23140]
